DTTP biosynthesis in Kwoniella mangroviensis CBS 10435

Class: Pyrimidine metabolism. Proteins placed by automatic annotation (unreviewed entries).

Member: thymidylate synthase (EC 2.1.1.45). Genes: L486_03208 (A0A1B9IT45)
  dUMP + (6R)-5,10-methylene-5,6,7,8-tetrahydrofolate = 7,8-dihydrofolate + dTMP [RHEA:12104]
